MapMan bin: Protein modification > phosphorylation > CAMK protein kinase superfamily > protein kinase (GRIK)
Species: Utricularia gibba
Database: MapMan bin assignment (PLAZA 5.0)
Identifier: 18.4.5.9
Parent bin: Protein modification > phosphorylation > CAMK protein kinase superfamily

Genes assigned to this bin (1):
- unitig_747.g22000
